Organism: Saccharomyces cerevisiae S288C

Components:
1. REV3 (DNA polymerase zeta catalytic subunit, UniProt P14284)
2. CDC10 (Cell division control protein 10, UniProt P25342)
3. CDC3 (Cell division control protein 3, UniProt P32457)
4. CDC11 (Cell division control protein 11, UniProt P32458)
5. CDC12 (Cell division control protein 12, UniProt P32468)
6. BUD4 (Bud site selection protein 4, UniProt P47136)
7. SHS1 (Seventh homolog of septin 1, UniProt Q07657)

Evidence: machine learning method evidence used in automatic assertion (ECO:0008004)

Complex: Predicted complex BUD4-CDC10-CDC11-CDC12 and others
Complex Portal accession: CPX-27414